# Phosphotransferase system (PTS) - Paraburkholderia kirstenboschensis
KEGG pathway pkf02060
Organism: Paraburkholderia kirstenboschensis (Prokaryotes > Bacteria > Betaproteobacteria > Paraburkholderia)
The steps and any description are KEGG's general ones. This genome's genes are matched to them by orthology.
Class: Environmental Information Processing > Membrane transport

The phosphoenolpyruvate (PEP)-dependent phosphotransferase system (PTS) is a major mechanism used by bacteria for uptake of carbohydrates, particularly hexoses, hexitols, and disaccharides, where the source of energy is from PEP. The PTS consists of two general components, enzyme I (EI) and histidine phosphocarrier protein (HPr), and of membrane-bound sugar specific permeases (enzymes II). Each enzyme II (EII) complex consists of one or two hydrophobic integral membrane domains (domains C and D) and two hydrophilic domains (domains A and B). EII complexes may exist as distinct proteins or as a single multidomain protein. The PTS catalyzes the uptake of carbohydrates and their conversion into their respective phosphoesters during transport. There are four successive phosphoryl transfers in the PTS. Initial autophosphorylation of EI, using PEP as a substrate, is followed by transfer of the phosphoryl group from EI to HPr. EIIA catalyzes the self-phosphoryl transfer from HPr after which the phosphoryl group is transferred to histidine or cysteine residues of EIIB. The sugar is transported through the membrane-bound EIIC and is phosphorylated by the appropriate sugar-specific EIIB.

Interactions and regulation (reference wiring, genes placed by orthology)
ptsP activates RW095_36645 [ptsH] by phosphorylation.
RW095_36645 [ptsH] activates nagE and RW095_36640 [manXa] by phosphorylation.
RW095_36640 [manXa] is linked to D-Mannose 6-phosphate (relation type not given).
nagE is linked to N-Acetyl-D-glucosamine 6-phosphate (relation type not given).
ptsP activates ptsP/RW095_36645 [ptsH] by phosphorylation.
D-Mannose is linked to RW095_36640 [manXa] (relation type not given).
N-Acetyl-D-glucosamine is linked to nagE (relation type not given).
Nitrogen is linked to RW095_21940 [ptsN]/RW095_36930 [ptsN] (relation type not given).

Genes
ptsP (RW095_36650): phosphoenolpyruvate--protein phosphotransferase [K08483; EC 2.7.3.9]
RW095_36645: HPr family phosphocarrier protein [K02784]
nagE (RW095_36810): N-acetylglucosamine-specific PTS transporter subunit IIBC [K02804; EC 2.7.1.193]
RW095_36640: PTS mannose transporter subunit IIA [K02793; EC 2.7.1.191]
ptsP (RW095_36805): phosphoenolpyruvate--protein phosphotransferase [K23993; EC 2.7.3.9, 2.7.1.202]
RW095_21940: PTS sugar transporter subunit IIA [K02806; EC 2.7.1.-]
RW095_36930: PTS sugar transporter subunit IIA [K02806; EC 2.7.1.-]
